Glycerophospholipid metabolism in Fangia hongkongensis FSC776 DSM 21703
Subsystem of EMBL GEMs Fangia hongkongensis FSC776 DSM 21703, a genome-scale metabolic model of Fangia hongkongensis FSC776 DSM 21703. It holds 116 reactions and 12 genes.
The model file names no subsystems; reactions are grouped by the subsystem or pathway that their identifiers have in BiGG, VMH, KEGG or MetaCyc, so a group may be only a fragment of its pathway.

reaction | equation | compartment | EC | gene rule | PMID
Acyl-(acyl carrier protein):phosphate acyltransferase (C12:0) | Dodecanoyl-ACP (n-C12:0ACP) + H+ + Phosphate -> Acyl carrier protein + Dodecanoly-phosphate (n-C12:0) | cytosol | - | WP_018298870.1 and WP_018298874.1 | -
Acyl-phosphate:glycerol-3-phosphate acyltransferase (C12:0) | Dodecanoly-phosphate (n-C12:0) + Glycerol 3-phosphate -> 1-dodecanoyl-sn-glycerol 3-phosphate + H+ + Phosphate | cytosol | - | WP_018298388.1 | -
1-tetradecanoyl-sn-glycerol 3-phosphate O-acyltransferase (n-C12:0) | 1-dodecanoyl-sn-glycerol 3-phosphate + Dodecanoyl-ACP (n-C12:0ACP) -> Acyl carrier protein + 1,2-didodecanoyl-sn-glycerol 3-phosphate | cytosol | 2.3.1.51 | WP_018299016.1 or WP_018300671.1 | -
CDP-diacylglycerol synthetase (n-C12:0) | CTP + H+ + 1,2-didodecanoyl-sn-glycerol 3-phosphate -> CDP-1,2-didodecanoylglycerol + Diphosphate | cytosol | 2.7.7.41 | WP_018298216.1 | -
Phosphatidylglycerol synthase (n-C12:0) | CDP-1,2-didodecanoylglycerol + Glycerol 3-phosphate -> CMP + H+ + Phosphatidylglycerophosphate (didodecanoyl, n-C12:0) | cytosol | 2.7.8.5 | WP_018300930.1 | -
Phosphatidylserine syntase (n-C12:0) | CDP-1,2-didodecanoylglycerol + L-Serine -> CMP + H+ + Phosphatidylserine (didodecanoyl, n-C12:0) | cytosol | 2.7.8.8 | WP_018300205.1 | -
Phosphatidylserine decarboxylase (n-C12:0) | H+ + Phosphatidylserine (didodecanoyl, n-C12:0) -> CO2 + Phosphatidylethanolamine (didodecanoyl, n-C12:0) | cytosol | 4.1.1.65 | WP_018298352.1 | -
Acyl-(acyl carrier protein):phosphate acyltransferase (C14:0) | H+ + Myristoyl-ACP (n-C14:0ACP) + Phosphate -> Acyl carrier protein + Tetradecanoyl-phosphate (n-C14:0) | cytosol | - | WP_018298870.1 and WP_018298874.1 | -
Acyl-phosphate:glycerol-3-phosphate acyltransferase (C14:0) | Glycerol 3-phosphate + Tetradecanoyl-phosphate (n-C14:0) -> 1-tetradecanoyl-sn-glycerol 3-phosphate + H+ + Phosphate | cytosol | - | WP_018298388.1 | -
1-tetradecanoyl-sn-glycerol 3-phosphate O-acyltransferase (n-C14:0) | 1-tetradecanoyl-sn-glycerol 3-phosphate + Myristoyl-ACP (n-C14:0ACP) -> Acyl carrier protein + 1,2-ditetradecanoyl-sn-glycerol 3-phosphate | cytosol | 2.3.1.51 | WP_018299016.1 or WP_018300671.1 | -
CDP-diacylglycerol synthetase (n-C14:0) | CTP + H+ + 1,2-ditetradecanoyl-sn-glycerol 3-phosphate -> CDP-1,2-ditetradecanoylglycerol + Diphosphate | cytosol | 2.7.7.41 | WP_018298216.1 | -
Phosphatidylglycerol synthase (n-C14:0) | CDP-1,2-ditetradecanoylglycerol + Glycerol 3-phosphate -> CMP + H+ + Phosphatidylglycerophosphate (ditetradecanoyl, n-C14:0) | cytosol | - | WP_018300930.1 | -
Acyl-(acyl carrier protein):phosphate acyltransferase (C14:1) | H+ + Phosphate + Cis-tetradec-7-enoyl-[acyl-carrier protein] (n-C14:1) -> Acyl carrier protein + Tetradecanoyl-phosphate (n-C14:1) | cytosol | - | WP_018298870.1 and WP_018298874.1 | -
Acyl-phosphate:glycerol-3-phosphate acyltransferase (C14:1) | Glycerol 3-phosphate + Tetradecanoyl-phosphate (n-C14:1) -> 1-tetradec-7-enoyl-sn-glycerol 3-phosphate + H+ + Phosphate | cytosol | - | WP_018298388.1 | -
1-tetradec-7-enoyl-sn-glycerol 3-phosphate O-acyltransferase (n-C14:1) | 1-tetradec-7-enoyl-sn-glycerol 3-phosphate + Cis-tetradec-7-enoyl-[acyl-carrier protein] (n-C14:1) -> Acyl carrier protein + 1,2-ditetradec-7-enoyl-sn-glycerol 3-phosphate | cytosol | 2.3.1.51 | WP_018299016.1 | -
CDP-diacylglycerol synthetase (n-C14:1) | CTP + H+ + 1,2-ditetradec-7-enoyl-sn-glycerol 3-phosphate -> CDP-1,2-ditetradec-7-enoylglycerol + Diphosphate | cytosol | 2.7.7.41 | WP_018298216.1 | -
Phosphatidylglycerol synthase (n-C14:1) | CDP-1,2-ditetradec-7-enoylglycerol + Glycerol 3-phosphate -> CMP + H+ + Phosphatidylglycerophosphate (ditetradec-7-enoyl, n-C14:1) | cytosol | - | WP_018300930.1 | -
Phosphatidylserine syntase (n-C14:1) | CDP-1,2-ditetradec-7-enoylglycerol + L-Serine -> CMP + H+ + Phosphatidylserine (ditetradec-7-enoyl, n-C14:1) | cytosol | - | - | -
Phosphatidylserine decarboxylase (n-C14:1) | H+ + Phosphatidylserine (ditetradec-7-enoyl, n-C14:1) -> CO2 + Phosphatidylethanolamine (ditetradec-7-enoyl, n-C14:1) | cytosol | - | WP_018298352.1 | -
Acyl-(acyl carrier protein):phosphate acyltransferase (C16:0) | H+ + Palmitoyl-ACP (n-C16:0ACP) + Phosphate -> Acyl carrier protein + Hexadecanoyl-phosphate (n-C16:0) | cytosol | - | WP_018298870.1 and WP_018298874.1 | -
Acyl-phosphate:glycerol-3-phosphate acyltransferase (C16:0) | Glycerol 3-phosphate + Hexadecanoyl-phosphate (n-C16:0) -> 1-hexadecanoyl-sn-glycerol 3-phosphate + H+ + Phosphate | cytosol | - | WP_018298388.1 | -
1-hexadecanoyl-sn-glycerol 3-phosphate O-acyltransferase (n-C16:0) | 1-hexadecanoyl-sn-glycerol 3-phosphate + Palmitoyl-ACP (n-C16:0ACP) -> Acyl carrier protein + 1,2-dihexadecanoyl-sn-glycerol 3-phosphate | cytosol | 2.3.1.51 | WP_018299016.1 or WP_018300671.1 | -
CDP-diacylglycerol synthetase (n-C16:0) | CTP + H+ + 1,2-dihexadecanoyl-sn-glycerol 3-phosphate -> CDP-1,2-dihexadecanoylglycerol + Diphosphate | cytosol | 2.7.7.41 | WP_018298216.1 | -
Phosphatidylglycerol synthase (n-C16:0) | CDP-1,2-dihexadecanoylglycerol + Glycerol 3-phosphate -> CMP + H+ + Phosphatidylglycerophosphate (dihexadecanoyl, n-C16:0) | cytosol | 2.7.8.5 | WP_018300930.1 | -
Phosphatidylserine syntase (n-C16:0) | CDP-1,2-dihexadecanoylglycerol + L-Serine -> CMP + H+ + Phosphatidylserine (dihexadecanoyl, n-C16:0) | cytosol | 2.7.8.8 | WP_018300205.1 | -
Phosphatidylserine decarboxylase (n-C16:0) | H+ + Phosphatidylserine (dihexadecanoyl, n-C16:0) -> CO2 + Phosphatidylethanolamine (dihexadecanoyl, n-C16:0) | cytosol | 4.1.1.65 | WP_018298352.1 | -
Acyl-(acyl carrier protein):phosphate acyltransferase (C16:1) | H+ + Cis-hexadec-9-enoyl-[acyl-carrier protein] (n-C16:1) + Phosphate -> Acyl carrier protein + Hexadecanoyl-phosphate (n-C16:1) | cytosol | - | WP_018298870.1 and WP_018298874.1 | -
Acyl-phosphate:glycerol-3-phosphate acyltransferase (C16:1) | Glycerol 3-phosphate + Hexadecanoyl-phosphate (n-C16:1) -> 1-hexadec-9-enoyl-sn-glycerol 3-phosphate + H+ + Phosphate | cytosol | - | WP_018298388.1 | -
1-hexadec-7-enoyl-sn-glycerol 3-phosphate O-acyltransferase (n-C16:1) | 1-hexadec-9-enoyl-sn-glycerol 3-phosphate + Cis-hexadec-9-enoyl-[acyl-carrier protein] (n-C16:1) -> Acyl carrier protein + 1,2-dihexadec-9-enoyl-sn-glycerol 3-phosphate | cytosol | 2.3.1.51 | WP_018299016.1 or WP_018300671.1 | -
CDP-diacylglycerol synthetase (n-C16:1) | CTP + H+ + 1,2-dihexadec-9-enoyl-sn-glycerol 3-phosphate -> CDP-1,2-dihexadec-9-enoylglycerol + Diphosphate | cytosol | 2.7.7.41 | WP_018298216.1 | -
Phosphatidylglycerol synthase (n-C16:1) | CDP-1,2-dihexadec-9-enoylglycerol + Glycerol 3-phosphate -> CMP + H+ + Phosphatidylglycerophosphate (dihexadec-9-enoyl, n-C16:1) | cytosol | 2.7.8.5 | WP_018300930.1 | -
Phosphatidylserine syntase (n-C16:1) | CDP-1,2-dihexadec-9-enoylglycerol + L-Serine -> CMP + H+ + Phosphatidylserine (dihexadec-9-enoyl, n-C16:1) | cytosol | 2.7.8.8 | WP_018300205.1 | -
Phosphatidylserine decarboxylase (n-C16:1) | H+ + Phosphatidylserine (dihexadec-9-enoyl, n-C16:1) -> CO2 + Phosphatidylethanolamine (dihexadec-9enoyl, n-C16:1) | cytosol | 4.1.1.65 | WP_018298352.1 | -
Acyl-(acyl carrier protein):phosphate acyltransferase (C18:0) | H+ + Octadecanoyl-ACP (n-C18:0ACP) + Phosphate -> Acyl carrier protein + Octadecanoyl-phosphate (n-C18:0) | cytosol | - | WP_018298870.1 and WP_018298874.1 | -
Acyl-phosphate:glycerol-3-phosphate acyltransferase (C18:0) | Glycerol 3-phosphate + Octadecanoyl-phosphate (n-C18:0) -> 1-octadecanoyl-sn-glycerol 3-phosphate + H+ + Phosphate | cytosol | - | WP_018298388.1 | -
1-octadecanoyl-sn-glycerol 3-phosphate O-acyltransferase (n-C18:0) | 1-octadecanoyl-sn-glycerol 3-phosphate + Octadecanoyl-ACP (n-C18:0ACP) -> Acyl carrier protein + 1,2-dioctadecanoyl-sn-glycerol 3-phosphate | cytosol | 2.3.1.51 | WP_018299016.1 or WP_018300671.1 | -
CDP-diacylglycerol synthetase (n-C18:0) | CTP + H+ + 1,2-dioctadecanoyl-sn-glycerol 3-phosphate -> CDP-1,2-dioctadecanoylglycerol + Diphosphate | cytosol | 2.7.7.41 | WP_018298216.1 | -
Phosphatidylglycerol synthase (n-C18:0) | CDP-1,2-dioctadecanoylglycerol + Glycerol 3-phosphate -> CMP + H+ + Phosphatidylglycerophosphate (dioctadecanoyl, n-C18:0) | cytosol | 2.7.8.5 | WP_018300930.1 | -
Phosphatidylserine syntase (n-C18:0) | CDP-1,2-dioctadecanoylglycerol + L-Serine -> CMP + H+ + Phosphatidylserine (dioctadecanoyl, n-C18:0) | cytosol | 2.7.8.8 | WP_018300205.1 | -
Phosphatidylserine decarboxylase (n-C18:0) | H+ + Phosphatidylserine (dioctadecanoyl, n-C18:0) -> CO2 + Phosphatidylethanolamine (dioctadecanoyl, n-C18:0) | cytosol | 4.1.1.65 | WP_018298352.1 | -
Acyl-(acyl carrier protein):phosphate acyltransferase (C18:1) | H+ + Cis-octadec-11-enoyl-[acyl-carrier protein] (n-C18:1) + Phosphate -> Acyl carrier protein + Octadecanoyl-phosphate (n-C18:1) | cytosol | - | WP_018298870.1 and WP_018298874.1 | -
Acyl-phosphate:glycerol-3-phosphate acyltransferase (C18:1) | Glycerol 3-phosphate + Octadecanoyl-phosphate (n-C18:1) -> 1-octadec-11-enoyl-sn-glycerol 3-phosphate + H+ + Phosphate | cytosol | - | WP_018298388.1 | -
1-octadec-7-enoyl-sn-glycerol 3-phosphate O-acyltransferase (n-C18:1) | 1-octadec-11-enoyl-sn-glycerol 3-phosphate + Cis-octadec-11-enoyl-[acyl-carrier protein] (n-C18:1) -> Acyl carrier protein + 1,2-dioctadec-11-enoyl-sn-glycerol 3-phosphate | cytosol | 2.3.1.51 | WP_018299016.1 or WP_018300671.1 | -
CDP-diacylglycerol synthetase (n-C18:1) | CTP + H+ + 1,2-dioctadec-11-enoyl-sn-glycerol 3-phosphate -> CDP-1,2-dioctadec-11-enoylglycerol + Diphosphate | cytosol | 2.7.7.41 | WP_018298216.1 | -
Phosphatidylglycerol synthase (n-C18:1) | CDP-1,2-dioctadec-11-enoylglycerol + Glycerol 3-phosphate -> CMP + H+ + Phosphatidylglycerophosphate (dioctadec-11-enoyl, n-C18:1) | cytosol | 2.7.8.5 | WP_018300930.1 | -
Phosphatidylserine syntase (n-C18:1) | CDP-1,2-dioctadec-11-enoylglycerol + L-Serine -> CMP + H+ + Phosphatidylserine (dioctadec-11-enoyl, n-C18:1) | cytosol | 2.7.8.8 | WP_018300205.1 | -
Phosphatidylserine decarboxylase (n-C18:1) | H+ + Phosphatidylserine (dioctadec-11-enoyl, n-C18:1) -> CO2 + Phosphatidylethanolamine (dioctadec-11-enoyl, n-C18:1) | cytosol | 4.1.1.65 | WP_018298352.1 | -
Diacylglycerol kinase (n-C16:1) | 1,2-Diacyl-sn-glycerol (dihexadec-9-enoyl, n-C16:1) + ATP -> ADP + H+ + 1,2-dihexadec-9-enoyl-sn-glycerol 3-phosphate | cytosol | - | - | -
Glycerol-3-phosphate dehydrogenase (NADP) | Dihydroxyacetone phosphate + H+ + NADPH -> Glycerol 3-phosphate + NADP+ | cytosol | 1.1.1.94 | WP_018298663.1 | -
Glycerophosphodiester phosphodiesterase (Glycerophosphocholine) | Sn-Glycero-3-phosphocholine + H2O -> Choline + Glycerol 3-phosphate + H+ | cytosol | 3.1.4.46 | WP_018298634.1 | -
Glycerophosphodiester phosphodiesterase (Glycerophosphoserine) | Glycerophosphoserine + H2O -> Glycerol 3-phosphate + H+ + L-Serine | cytosol | 3.1.4.46 | WP_018298634.1 | -
Glycerophosphodiester phosphodiesterase (Glycerophosphoinositol) | Sn-Glycero-3-phospho-1-inositol + H2O -> Glycerol 3-phosphate + H+ + Myo-Inositol | cytosol | 3.1.4.44 | WP_018298634.1 | -
Lysophospholipase L2 (2-acylglycerophosphotidate, n-C14:1) | 2-tetradec-7-enoyl-sn-glycerol 3-phosphate + H2O -> Glycerol 3-phosphate + 2 H+ + Tetradecenoate (n-C14:1) | cytosol | 3.1.1.5 | - | -
2-acyl-glycerophospho-ethanolamine acyltransferase (n-C14:1) | 2-Acyl-sn-glycero-3-phosphoethanolamine (n-C14:1) + ATP + Tetradecenoate (n-C14:1) -> AMP + Phosphatidylethanolamine (ditetradec-7-enoyl, n-C14:1) + Diphosphate | cytosol | - | WP_018300447.1 | -
2-acyl-glycerophospho-glycerol acyltransferase (n-C14:1) | 2-Acyl-sn-glycero-3-phosphoglycerol (n-C14:1) + ATP + Tetradecenoate (n-C14:1) -> AMP + Phosphatidylglycerol (ditetradec-7-enoyl, n-C14:1) + Diphosphate | cytosol | - | WP_018300447.1 | -
Lysophospholipase L2 (2-acylglycerophosphoethanolamine, n-C12:0) | 2-Acyl-sn-glycero-3-phosphoethanolamine (n-C12:0) + H2O -> Dodecanoate (n-C12:0) + Sn-Glycero-3-phosphoethanolamine + H+ | cytosol | - | - | -
2-acyl-glycerophospho-ethanolamine acyltransferase (n-C12:0) | 2-Acyl-sn-glycero-3-phosphoethanolamine (n-C12:0) + ATP + Dodecanoate (n-C12:0) -> AMP + Phosphatidylethanolamine (didodecanoyl, n-C12:0) + Diphosphate | cytosol | - | WP_018300447.1 | -
2-acyl-glycerophospho-glycerol acyltransferase (n-C12:0) | 2-Acyl-sn-glycero-3-phosphoglycerol (n-C12:0) + ATP + Dodecanoate (n-C12:0) -> AMP + Phosphatidylglycerol (didodecanoyl, n-C12:0) + Diphosphate | cytosol | - | WP_018300447.1 | -
Glycerophosphodiester phosphodiesterase (Glycerophosphoethanolamine) | Sn-Glycero-3-phosphoethanolamine + H2O -> Ethanolamine + Glycerol 3-phosphate + H+ | cytosol | 3.1.4.46 | WP_018298634.1 | -
Lysophospholipase L2 (2-acylglycerophosphoethanolamine, n-C14:1) | 2-Acyl-sn-glycero-3-phosphoethanolamine (n-C14:1) + H2O -> Sn-Glycero-3-phosphoethanolamine + H+ + Tetradecenoate (n-C14:1) | cytosol | - | - | -
Lysophospholipase L2 (2-acylglycerophosphoethanolamine, n-C16:1) | 2-Acyl-sn-glycero-3-phosphoethanolamine (n-C16:1) + H2O -> Sn-Glycero-3-phosphoethanolamine + H+ + Hexadecenoate (n-C16:1) | cytosol | - | - | -
2-acyl-glycerophospho-ethanolamine acyltransferase (n-C16:1) | 2-Acyl-sn-glycero-3-phosphoethanolamine (n-C16:1) + ATP + Hexadecenoate (n-C16:1) -> AMP + Phosphatidylethanolamine (dihexadec-9enoyl, n-C16:1) + Diphosphate | cytosol | - | WP_018300447.1 | -
2-acyl-glycerophospho-glycerol acyltransferase (n-C16:1) | 2-Acyl-sn-glycero-3-phosphoglycerol (n-C16:1) + ATP + Hexadecenoate (n-C16:1) -> AMP + Phosphatidylglycerol (dihexadec-9-enoyl, n-C16:1) + Diphosphate | cytosol | - | WP_018300447.1 | -
Lysophospholipase L2 (2-acylglycerophosphoethanolamine, n-C18:1) | 2-Acyl-sn-glycero-3-phosphoethanolamine (n-C18:1) + H2O -> Sn-Glycero-3-phosphoethanolamine + H+ + Octadecenoate (n-C18:1) | cytosol | - | - | -
2-acyl-glycerophospho-ethanolamine acyltransferase (n-C18:1) | 2-Acyl-sn-glycero-3-phosphoethanolamine (n-C18:1) + ATP + Octadecenoate (n-C18:1) -> AMP + Phosphatidylethanolamine (dioctadec-11-enoyl, n-C18:1) + Diphosphate | cytosol | - | WP_018300447.1 | -
2-acyl-glycerophospho-glycerol acyltransferase (n-C18:1) | 2-Acyl-sn-glycero-3-phosphoglycerol (n-C18:1) + ATP + Octadecenoate (n-C18:1) -> AMP + Phosphatidylglycerol (dioctadec-11-enoyl, n-C18:1) + Diphosphate | cytosol | - | WP_018300447.1 | -
Lysophospholipase L2 (2-acylglycerophosphoglycerol, n-C12:0) | 2-Acyl-sn-glycero-3-phosphoglycerol (n-C12:0) + H2O -> Dodecanoate (n-C12:0) + Glycerophosphoglycerol + H+ | cytosol | - | - | -
Glycerophosphodiester phosphodiesterase (Glycerophosphoglycerol) | Glycerophosphoglycerol + H2O -> Glycerol + Glycerol 3-phosphate + H+ | cytosol | 3.1.4.46 | WP_018298634.1 | -
Lysophospholipase L2 (2-acylglycerophosphoglycerol, n-C14:0) | 2-Acyl-sn-glycero-3-phosphoglycerol (n-C14:0) + H2O -> Glycerophosphoglycerol + H+ + Tetradecanoate (n-C14:0) | cytosol | - | - | -
2-acyl-glycerophospho-ethanolamine acyltransferase (n-C14:0) | 2-Acyl-sn-glycero-3-phosphoethanolamine (n-C14:0) + ATP + Tetradecanoate (n-C14:0) -> AMP + Phosphatidylethanolamine (ditetradecanoyl, n-C14:0) + Diphosphate | cytosol | - | WP_018300447.1 | -
2-acyl-glycerophospho-glycerol acyltransferase (n-C14:0) | 2-Acyl-sn-glycero-3-phosphoglycerol (n-C14:0) + ATP + Tetradecanoate (n-C14:0) -> AMP + Phosphatidylglycerol (ditetradecanoyl, n-C14:0) + Diphosphate | cytosol | - | WP_018300447.1 | -
Lysophospholipase L2 (2-acylglycerophosphoglycerol, n-C14:1) | 2-Acyl-sn-glycero-3-phosphoglycerol (n-C14:1) + H2O -> Glycerophosphoglycerol + H+ + Tetradecenoate (n-C14:1) | cytosol | - | - | -
Lysophospholipase L2 (2-acylglycerophosphoglycerol, n-C16:0) | 2-Acyl-sn-glycero-3-phosphoglycerol (n-C16:0) + H2O -> Glycerophosphoglycerol + H+ + Hexadecanoate (n-C16:0) | cytosol | - | - | -
2-acyl-glycerophospho-ethanolamine acyltransferase (n-C16:0) | 2-Acyl-sn-glycero-3-phosphoethanolamine (n-C16:0) + ATP + Hexadecanoate (n-C16:0) -> AMP + Phosphatidylethanolamine (dihexadecanoyl, n-C16:0) + Diphosphate | cytosol | 2.3.1.40 | WP_018300447.1 | -
2-acyl-glycerophospho-glycerol acyltransferase (n-C16:0) | 2-Acyl-sn-glycero-3-phosphoglycerol (n-C16:0) + ATP + Hexadecanoate (n-C16:0) -> AMP + Phosphatidylglycerol (dihexadecanoyl, n-C16:0) + Diphosphate | cytosol | - | WP_018300447.1 | -
Lysophospholipase L2 (2-acylglycerophosphoglycerol, n-C16:1) | 2-Acyl-sn-glycero-3-phosphoglycerol (n-C16:1) + H2O -> Glycerophosphoglycerol + H+ + Hexadecenoate (n-C16:1) | cytosol | - | - | -
Lysophospholipase L2 (2-acylglycerophosphoglycerol, n-C18:0) | 2-Acyl-sn-glycero-3-phosphoglycerol (n-C18:0) + H2O -> Glycerophosphoglycerol + H+ + Octadecanoate (n-C18:0) | cytosol | - | - | -
2-acyl-glycerophospho-ethanolamine acyltransferase (n-C18:0) | 2-Acyl-sn-glycero-3-phosphoethanolamine (n-C18:0) + ATP + Octadecanoate (n-C18:0) -> AMP + Phosphatidylethanolamine (dioctadecanoyl, n-C18:0) + Diphosphate | cytosol | 2.3.1.40 | WP_018300447.1 | -
2-acyl-glycerophospho-glycerol acyltransferase (n-C18:0) | 2-Acyl-sn-glycero-3-phosphoglycerol (n-C18:0) + ATP + Octadecanoate (n-C18:0) -> AMP + Phosphatidylglycerol (dioctadecanoyl, n-C18:0) + Diphosphate | cytosol | - | WP_018300447.1 | -
Lysophospholipase L2 (2-acylglycerophosphoglycerol, n-C18:1) | 2-Acyl-sn-glycero-3-phosphoglycerol (n-C18:1) + H2O -> Glycerophosphoglycerol + H+ + Octadecenoate (n-C18:1) | cytosol | - | - | -
Phosphatidate phosphatase (periplasmic, n-C16:1) | H2O + 1,2-dihexadec-9-enoyl-sn-glycerol 3-phosphate -> 1,2-Diacyl-sn-glycerol (dihexadec-9-enoyl, n-C16:1) + Phosphate | periplasm | - | - | -
Phosphatidylglycerol phosphate phosphatase (periplasm, n-C14:0) | H2O + Phosphatidylglycerophosphate (didodecanoyl, n-C12:0) -> Phosphatidylglycerol (didodecanoyl, n-C12:0) + Phosphate | periplasm | 3.1.3.27 | - | -
Phospholipase A1 (phosphatidylglycerol, n-C12:0) (periplasm) | H2O + Phosphatidylglycerol (didodecanoyl, n-C12:0) -> 2-Acyl-sn-glycero-3-phosphoglycerol (n-C12:0) + Dodecanoate (n-C12:0) + H+ | periplasm | - | - | -
Phosphatidylglycerol phosphate phosphatase (periplasm, n-C14:0) | H2O + Phosphatidylglycerophosphate (ditetradecanoyl, n-C14:0) -> Phosphatidylglycerol (ditetradecanoyl, n-C14:0) + Phosphate | periplasm | - | - | -
Phospholipase A1 (phosphatidylglycerol, n-C14:0) (periplasm) | H2O + Phosphatidylglycerol (ditetradecanoyl, n-C14:0) -> 2-Acyl-sn-glycero-3-phosphoglycerol (n-C14:0) + H+ + Tetradecanoate (n-C14:0) | periplasm | - | - | -
Phosphatidylglycerol phosphate phosphatase (periplasm, n-C14:1) | H2O + Phosphatidylglycerophosphate (ditetradec-7-enoyl, n-C14:1) -> Phosphatidylglycerol (ditetradec-7-enoyl, n-C14:1) + Phosphate | periplasm | - | - | -
Phospholipase A1 (phosphatidylglycerol, n-C14:1) (periplasm) | H2O + Phosphatidylglycerol (ditetradec-7-enoyl, n-C14:1) -> 2-Acyl-sn-glycero-3-phosphoglycerol (n-C14:1) + H+ + Tetradecenoate (n-C14:1) | periplasm | - | - | -
Phosphatidylglycerol phosphate phosphatase (periplasm, n-C16:0) | H2O + Phosphatidylglycerophosphate (dihexadecanoyl, n-C16:0) -> Phosphatidylglycerol (dihexadecanoyl, n-C16:0) + Phosphate | periplasm | 3.1.3.27 | - | -
Phospholipase A1 (phosphatidylglycerol, n-C16:0) (periplasm) | H2O + Phosphatidylglycerol (dihexadecanoyl, n-C16:0) -> 2-Acyl-sn-glycero-3-phosphoglycerol (n-C16:0) + H+ + Hexadecanoate (n-C16:0) | periplasm | - | - | -
Phosphatidylglycerol phosphate phosphatase (periplasm, n-C16:1) | H2O + Phosphatidylglycerophosphate (dihexadec-9-enoyl, n-C16:1) -> Phosphatidylglycerol (dihexadec-9-enoyl, n-C16:1) + Phosphate | periplasm | 3.1.3.27 | - | -
Phospholipase A1 (phosphatidylglycerol, n-C16:1) (periplasm) | H2O + Phosphatidylglycerol (dihexadec-9-enoyl, n-C16:1) -> 2-Acyl-sn-glycero-3-phosphoglycerol (n-C16:1) + H+ + Hexadecenoate (n-C16:1) | periplasm | - | - | -
Phosphatidylglycerol phosphate phosphatase (periplasm, n-C18:0) | H2O + Phosphatidylglycerophosphate (dioctadecanoyl, n-C18:0) -> Phosphatidylglycerol (dioctadecanoyl, n-C18:0) + Phosphate | periplasm | 3.1.3.27 | - | -
Phospholipase A1 (phosphatidylglycerol, n-C18:0) (periplasm) | H2O + Phosphatidylglycerol (dioctadecanoyl, n-C18:0) -> 2-Acyl-sn-glycero-3-phosphoglycerol (n-C18:0) + H+ + Octadecanoate (n-C18:0) | periplasm | - | - | -
Phosphatidylglycerol phosphate phosphatase (periplasm, n-C18:1) | H2O + Phosphatidylglycerophosphate (dioctadec-11-enoyl, n-C18:1) -> Phosphatidylglycerol (dioctadec-11-enoyl, n-C18:1) + Phosphate | periplasm | 3.1.3.27 | - | -
Phospholipase A1 (phosphatidylglycerol, n-C18:1) (periplasm) | H2O + Phosphatidylglycerol (dioctadec-11-enoyl, n-C18:1) -> 2-Acyl-sn-glycero-3-phosphoglycerol (n-C18:1) + H+ + Octadecenoate (n-C18:1) | periplasm | - | - | -
Phospholipase A1 (phosphatidate, n-C14:1) (periplasm) | H2O + 1,2-ditetradec-7-enoyl-sn-glycerol 3-phosphate -> 2-tetradec-7-enoyl-sn-glycerol 3-phosphate + Tetradecenoate (n-C14:1) | periplasm | 3.1.1.32 | - | -
Phospholipase A1 (phosphatidylethanolamine, n-C12:0) (periplasm) | H2O + Phosphatidylethanolamine (didodecanoyl, n-C12:0) -> 2-Acyl-sn-glycero-3-phosphoethanolamine (n-C12:0) + Dodecanoate (n-C12:0) + H+ | periplasm | - | - | -
Phospholipase A1 (phosphatidylethanolamine, n-C14:0) (periplasm) | H2O + Phosphatidylethanolamine (ditetradecanoyl, n-C14:0) -> 2-Acyl-sn-glycero-3-phosphoethanolamine (n-C14:0) + H+ + Tetradecanoate (n-C14:0) | periplasm | - | - | -
Phospholipase A1 (phosphatidylethanolamine, n-C14:1) (periplasm) | H2O + Phosphatidylethanolamine (ditetradec-7-enoyl, n-C14:1) -> 2-Acyl-sn-glycero-3-phosphoethanolamine (n-C14:1) + H+ + Tetradecenoate (n-C14:1) | periplasm | - | - | -
Phospholipase A1 (phosphatidylethanolamine, n-C16:1) (periplasm) | H2O + Phosphatidylethanolamine (dihexadec-9enoyl, n-C16:1) -> 2-Acyl-sn-glycero-3-phosphoethanolamine (n-C16:1) + H+ + Hexadecenoate (n-C16:1) | periplasm | - | - | -
Phospholipase A1 (phosphatidylethanolamine, n-C18:1) (periplasm) | H2O + Phosphatidylethanolamine (dioctadec-11-enoyl, n-C18:1) -> 2-Acyl-sn-glycero-3-phosphoethanolamine (n-C18:1) + H+ + Octadecenoate (n-C18:1) | periplasm | - | - | -
Phospholipase A2 (phosphatidate, n-C12:0) (periplasm) | H2O + 1,2-didodecanoyl-sn-glycerol 3-phosphate -> 1-dodecanoyl-sn-glycerol 3-phosphate + Dodecanoate (n-C12:0) + H+ | periplasm | 3.1.1.4 | - | -
Lysophospholipase L1 (2-acylglycerophosphotidate, n-C12:0) (periplasm) | 1-dodecanoyl-sn-glycerol 3-phosphate + H2O -> Dodecanoate (n-C12:0) + Glycerol 3-phosphate + H+ | periplasm | 3.1.1.5 | - | -
Phospholipase A2 (phosphatidate, n-C14:0) (periplasm) | H2O + 1,2-ditetradecanoyl-sn-glycerol 3-phosphate -> 1-tetradecanoyl-sn-glycerol 3-phosphate + H+ + Tetradecanoate (n-C14:0) | periplasm | 3.1.1.4 | - | -
Lysophospholipase L1 (2-acylglycerophosphotidate, n-C14:0) (periplasm) | 1-tetradecanoyl-sn-glycerol 3-phosphate + H2O -> Glycerol 3-phosphate + H+ + Tetradecanoate (n-C14:0) | periplasm | 3.1.1.5 | - | -
Phospholipase A2 (phosphatidate, n-C16:0) (periplasm) | H2O + 1,2-dihexadecanoyl-sn-glycerol 3-phosphate -> 1-hexadecanoyl-sn-glycerol 3-phosphate + H+ + Hexadecanoate (n-C16:0) | periplasm | 3.1.1.4 | - | -
Lysophospholipase L1 (2-acylglycerophosphotidate, n-C16:0) (periplasm) | 1-hexadecanoyl-sn-glycerol 3-phosphate + H2O -> Glycerol 3-phosphate + H+ + Hexadecanoate (n-C16:0) | periplasm | 3.1.1.5 | - | -
Phospholipase A2 (phosphatidate, n-C18:0) (periplasm) | H2O + 1,2-dioctadecanoyl-sn-glycerol 3-phosphate -> 1-octadecanoyl-sn-glycerol 3-phosphate + H+ + Octadecanoate (n-C18:0) | periplasm | 3.1.1.4 | - | -
Lysophospholipase L1 (2-acylglycerophosphotidate, n-C18:0) (periplasm) | 1-octadecanoyl-sn-glycerol 3-phosphate + H2O -> Glycerol 3-phosphate + H+ + Octadecanoate (n-C18:0) | periplasm | 3.1.1.5 | - | -
Phospholipase A2 (phosphatidate, n-C18:1) (periplasm) | H2O + 1,2-dioctadec-11-enoyl-sn-glycerol 3-phosphate -> 1-octadec-11-enoyl-sn-glycerol 3-phosphate + H+ + Octadecenoate (n-C18:1) | periplasm | - | - | -
Lysophospholipase L1 (2-acylglycerophosphotidate, n-C18:1) (periplasm) | 1-octadec-11-enoyl-sn-glycerol 3-phosphate + H2O -> Glycerol 3-phosphate + H+ + Octadecenoate (n-C18:1) | periplasm | - | - | -
Phospholipase A2 (phosphatidylethanolamine, n-C16:0) (periplasm) | H2O + Phosphatidylethanolamine (dihexadecanoyl, n-C16:0) -> 1-Acyl-sn-glycero-3-phosphoethanolamine (n-C16:0) + H+ + Hexadecanoate (n-C16:0) | periplasm | - | - | -
Lysophospholipase L1 (2-acylglycerophosphoethanolamine, n-C16:0) (periplasm) | 1-Acyl-sn-glycero-3-phosphoethanolamine (n-C16:0) + H2O -> Sn-Glycero-3-phosphoethanolamine + H+ + Hexadecanoate (n-C16:0) | periplasm | - | - | -
Phospholipase A2 (phosphatidylethanolamine, n-C18:0) (periplasm) | H2O + Phosphatidylethanolamine (dioctadecanoyl, n-C18:0) -> 1-Acyl-sn-glycero-3-phosphoethanolamine (n-C18:0) + H+ + Octadecanoate (n-C18:0) | periplasm | - | - | -
Lysophospholipase L1 (2-acylglycerophosphoethanolamine, n-C18:0) (periplasm) | 1-Acyl-sn-glycero-3-phosphoethanolamine (n-C18:0) + H2O -> Sn-Glycero-3-phosphoethanolamine + H+ + Octadecanoate (n-C18:0) | periplasm | - | - | -
Sulfite reductase | 5 H+ + 3 NADH + Sulfite -> 3 H2O + Hydrogen sulfide + 3 NAD+ | cytosol | - | - | -